Fatty acid degradation - Bacillus halotolerans
KEGG pathway bht00071
Organism: Bacillus halotolerans (Prokaryotes > Bacteria > Bacilli > Bacillus)
Projected from a reference pathway through KEGG orthologs, so not all of it need apply to this organism.
Class: Metabolism > Lipid metabolism

beta-Oxidation (module M00087, partly present):
Step 1: Palmitoyl-CoA => trans-Hexadec-2-enoyl-CoA. Reaction R01279. No gene is listed for this step.
Step 2: trans-Hexadec-2-enoyl-CoA <=> (S)-3-Hydroxyhexadecanoyl-CoA. (S)-3-Hydroxyhexadecanoyl-CoA <=> trans-Hexadec-2-enoyl-CoA + H2O (R04738, EC 4.2.1.17). Catalysed by enoyl-CoA hydratase: DIC78_17360.
Step 3: (S)-3-Hydroxyhexadecanoyl-CoA <=> 3-Oxopalmitoyl-CoA. (S)-3-Hydroxyhexadecanoyl-CoA + NAD+ <=> 3-Oxopalmitoyl-CoA + NADH + H+ (R04737, EC 1.1.1.35). Catalysed by 3-hydroxyacyl-CoA dehydrogenase: DIC78_14745.
Step 4: 3-Oxopalmitoyl-CoA <=> Tetradecanoyl-CoA + Acetyl-CoA. Tetradecanoyl-CoA + Acetyl-CoA <=> CoA + 3-Oxopalmitoyl-CoA (R03991, EC 2.3.1.16). Catalysed by acetyl-CoA acyltransferase: DIC78_14750.
Step 5: Tetradecanoyl-CoA => trans-Tetradec-2-enoyl-CoA. Reaction R03990. No gene is listed for this step.
Step 6: trans-Tetradec-2-enoyl-CoA <=> (S)-3-Hydroxytetradecanoyl-CoA. (S)-3-Hydroxytetradecanoyl-CoA <=> trans-Tetradec-2-enoyl-CoA + H2O (R04740, EC 4.2.1.17). Catalysed by enoyl-CoA hydratase: DIC78_17360.
Step 7: (S)-3-Hydroxytetradecanoyl-CoA <=> 3-Oxotetradecanoyl-CoA. (S)-3-Hydroxytetradecanoyl-CoA + NAD+ <=> 3-Oxotetradecanoyl-CoA + NADH (R04739, EC 1.1.1.35). Catalysed by 3-hydroxyacyl-CoA dehydrogenase: DIC78_14745.
Step 8: 3-Oxotetradecanoyl-CoA <=> Lauroyl-CoA + Acetyl-CoA. Lauroyl-CoA + Acetyl-CoA <=> CoA + 3-Oxotetradecanoyl-CoA (R03858, EC 2.3.1.16). Catalysed by acetyl-CoA acyltransferase: DIC78_14750.
Step 9: Lauroyl-CoA => 2-trans-Dodecenoyl-CoA. Reaction R03857. No gene is listed for this step.
Step 10: 2-trans-Dodecenoyl-CoA <=> (S)-3-Hydroxydodecanoyl-CoA. (S)-3-Hydroxydodecanoyl-CoA <=> 2-trans-Dodecenoyl-CoA + H2O (R04170, EC 4.2.1.17). Catalysed by enoyl-CoA hydratase: DIC78_17360.
Step 11: (S)-3-Hydroxydodecanoyl-CoA <=> 3-Oxododecanoyl-CoA. (S)-3-Hydroxydodecanoyl-CoA + NAD+ <=> 3-Oxododecanoyl-CoA + NADH + H+ (R04741, EC 1.1.1.35). Catalysed by 3-hydroxyacyl-CoA dehydrogenase: DIC78_14745.
Step 12: 3-Oxododecanoyl-CoA <=> Decanoyl-CoA + Acetyl-CoA. Decanoyl-CoA + Acetyl-CoA <=> CoA + 3-Oxododecanoyl-CoA (R04742, EC 2.3.1.16). Catalysed by acetyl-CoA acyltransferase: DIC78_14750.
Step 13: Decanoyl-CoA => trans-Dec-2-enoyl-CoA. Reaction R04754. No gene is listed for this step.
Step 14: trans-Dec-2-enoyl-CoA <=> (S)-Hydroxydecanoyl-CoA. (S)-Hydroxydecanoyl-CoA <=> trans-Dec-2-enoyl-CoA + H2O (R04744, EC 4.2.1.17). Catalysed by enoyl-CoA hydratase: DIC78_17360.
Step 15: (S)-Hydroxydecanoyl-CoA <=> 3-Oxodecanoyl-CoA. (S)-Hydroxydecanoyl-CoA + NAD+ <=> 3-Oxodecanoyl-CoA + NADH + H+ (R04743, EC 1.1.1.35). Catalysed by 3-hydroxyacyl-CoA dehydrogenase: DIC78_14745.
Step 16: 3-Oxodecanoyl-CoA <=> Octanoyl-CoA + Acetyl-CoA. Octanoyl-CoA + Acetyl-CoA <=> CoA + 3-Oxodecanoyl-CoA (R03778, EC 2.3.1.16). Catalysed by acetyl-CoA acyltransferase: DIC78_14750.
Step 17: Octanoyl-CoA => trans-Oct-2-enoyl-CoA. Reaction R03777. No gene is listed for this step.
Step 18: trans-Oct-2-enoyl-CoA <=> (S)-3-Hydroxyoctanoyl-CoA. (S)-3-Hydroxyoctanoyl-CoA <=> trans-Oct-2-enoyl-CoA + H2O (R04746, EC 4.2.1.17). Catalysed by enoyl-CoA hydratase: DIC78_17360.
Step 19: (S)-3-Hydroxyoctanoyl-CoA <=> 3-Oxooctanoyl-CoA. (S)-3-Hydroxyoctanoyl-CoA + NAD+ <=> 3-Oxooctanoyl-CoA + NADH + H+ (R04745, EC 1.1.1.35). Catalysed by 3-hydroxyacyl-CoA dehydrogenase: DIC78_14745.
Step 20: 3-Oxooctanoyl-CoA <=> Hexanoyl-CoA + Acetyl-CoA. Hexanoyl-CoA + Acetyl-CoA <=> CoA + 3-Oxooctanoyl-CoA (R04747, EC 2.3.1.16). Catalysed by acetyl-CoA acyltransferase: DIC78_14750.
Step 21: Hexanoyl-CoA => trans-Hex-2-enoyl-CoA. Hexanoyl-CoA + FAD <=> trans-Hex-2-enoyl-CoA + FADH2 (R04751, EC 1.3.8.1). Catalysed by butyryl-CoA dehydrogenase: DIC78_12400.
Step 22: trans-Hex-2-enoyl-CoA <=> (S)-Hydroxyhexanoyl-CoA. Reaction R04749. No gene is listed for this step.
Step 23: (S)-Hydroxyhexanoyl-CoA <=> 3-Oxohexanoyl-CoA. (S)-Hydroxyhexanoyl-CoA + NAD+ <=> 3-Oxohexanoyl-CoA + NADH + H+ (R04748, EC 1.1.1.35). Catalysed by 3-hydroxyacyl-CoA dehydrogenase: DIC78_14745.
Step 24: 3-Oxohexanoyl-CoA <=> Butanoyl-CoA + Acetyl-CoA. Acetyl-CoA + Butanoyl-CoA <=> CoA + 3-Oxohexanoyl-CoA (R01177, EC 2.3.1.16, 2.3.1.9). Catalysed by acetyl-CoA C-acetyltransferase: DIC78_19370, DIC78_04445; acetyl-CoA acyltransferase: DIC78_14750.
Step 25: Butanoyl-CoA => Crotonoyl-CoA. Butanoyl-CoA + FAD <=> FADH2 + Crotonoyl-CoA (R01175, EC 1.3.8.1). Catalysed by butyryl-CoA dehydrogenase: DIC78_12400.
Step 26: Crotonoyl-CoA <=> (S)-3-Hydroxybutanoyl-CoA. (S)-3-Hydroxybutanoyl-CoA <=> Crotonoyl-CoA + H2O (R03026, EC 4.2.1.17). Catalysed by enoyl-CoA hydratase: DIC78_17360.
Step 27: (S)-3-Hydroxybutanoyl-CoA <=> Acetoacetyl-CoA. (S)-3-Hydroxybutanoyl-CoA + NAD+ <=> Acetoacetyl-CoA + NADH + H+ (R01975, EC 1.1.1.35). Catalysed by 3-hydroxyacyl-CoA dehydrogenase: DIC78_14745.
Step 28: Acetoacetyl-CoA <=> Acetyl-CoA. 2 Acetyl-CoA <=> CoA + Acetoacetyl-CoA (R00238, EC 2.3.1.16, 2.3.1.9). Catalysed by acetyl-CoA C-acetyltransferase: DIC78_19370, DIC78_04445; acetyl-CoA acyltransferase: DIC78_14750.

Further reactions:
Hexadecanoic acid <=> Palmitoyl-CoA. ATP + Hexadecanoic acid + CoA <=> AMP + Palmitoyl-CoA + Diphosphate (R01280, EC 6.2.1.3). Catalysed by long-chain-fatty-acid---CoA ligase: DIC78_17350, DIC78_04485.
Primary alcohol <=> Aldehyde. Primary alcohol + NAD+ <=> Aldehyde + NADH + H+ (R00623, EC 1.1.1.1). Catalysed by S-(hydroxymethyl)glutathione dehydrogenase / alcohol dehydrogenase: DIC78_05285, DIC78_08285.
Aldehyde <=> Fatty acid. Aldehyde + NAD+ + H2O <=> Fatty acid + NADH + H+ (R00631, EC 1.2.1.3). Catalysed by aldehyde dehydrogenase (NAD+): DIC78_10975, DIC78_11990, DIC78_20950.
Fatty acid => alpha-Hydroxy fatty acid. [Reduced NADPH---hemoprotein reductase] + Fatty acid + Oxygen <=> alpha-Hydroxy fatty acid + [Oxidized NADPH---hemoprotein reductase] + H2O (R04121, EC 1.14.14.1). Catalysed by cytochrome P450 / NADPH-cytochrome P450 reductase: DIC78_18075, DIC78_06170.

Compounds on the reference map, across all species:
CoA; Acetyl-CoA; Aldehyde; Butanoyl-CoA; Palmitoyl-CoA; Fatty acid; Primary alcohol; Acyl-carrier protein; Hexadecanoic acid; Acetoacetyl-CoA; Reduced rubredoxin; Oxidized rubredoxin; Glutarate; Hexadecanal; Glutaryl-CoA; Long-chain fatty acid; 1-Hexadecanol; Crotonoyl-CoA; (S)-3-Hydroxybutanoyl-CoA; Alkane; Lauroyl-CoA; Octanoyl-CoA; Tetradecanoyl-CoA; L-Palmitoylcarnitine; 2-trans-Dodecenoyl-CoA; omega-Hydroxy fatty acid; (R)-3-Hydroxybutanoyl-CoA; alpha-Hydroxy fatty acid; (S)-3-Hydroxyhexadecanoyl-CoA; 3-Oxopalmitoyl-CoA; (S)-3-Hydroxytetradecanoyl-CoA; 3-Oxotetradecanoyl-CoA; (S)-3-Hydroxydodecanoyl-CoA; 3-Oxododecanoyl-CoA; (S)-Hydroxydecanoyl-CoA; 3-Oxodecanoyl-CoA; (S)-3-Hydroxyoctanoyl-CoA; 3-Oxooctanoyl-CoA; (S)-Hydroxyhexanoyl-CoA; 3-Oxohexanoyl-CoA; Hexanoyl-CoA; trans-Hex-2-enoyl-CoA; trans-Hexadec-2-enoyl-CoA; trans-Tetradec-2-enoyl-CoA; Decanoyl-CoA; trans-Dec-2-enoyl-CoA; trans-Oct-2-enoyl-CoA; trans,cis-Lauro-2,6-dienoyl-CoA; cis,cis-3,6-Dodecadienoyl-CoA; Long-chain acyl-[acyl-carrier protein]

Modules complete in this genome:
beta-Oxidation, acyl-CoA synthesis (M00086)

Related pathways:
Citrate cycle (TCA cycle); Fatty acid biosynthesis; Glycerolipid metabolism; Glyoxylate and dicarboxylate metabolism; Butanoate metabolism
